Organism: Agromyces seonyuensis. Proteins placed by automatic annotation (unreviewed entries).

Sub-pathway: iminoaspartate from L-aspartate (oxidase route)
Step 1 of 1: L-aspartate oxidase (EC 1.4.3.16). Genes: nadB (GB864_06245, A0A6I4P422)
  L-aspartate + O2 = iminosuccinate + H2O2 [RHEA:25876]

Sub-pathway: nicotinate D-ribonucleotide from nicotinate
Step 1 of 1: nicotinate phosphoribosyltransferase (EC 6.3.4.21). Genes: GB864_10900 (A0A6I4P0M2)
  5-phospho-alpha-D-ribose 1-diphosphate + nicotinate + ATP + H2O = nicotinate beta-D-ribonucleotide + ADP + phosphate + diphosphate [RHEA:36163]

Sub-pathway: quinolinate from L-kynurenine
Step 2 of 3: kynureninase (EC 3.7.1.3). Genes: GB864_01785 (A0A6I4P222)
  3-hydroxy-L-kynurenine + H2O = 3-hydroxyanthranilate + L-alanine + H(+) [RHEA:25143]
  L-kynurenine + H2O = anthranilate + L-alanine + H(+) [RHEA:16813]

Sub-pathway: quinolinate from iminoaspartate
Step 1 of 1: quinolinate synthase (EC 2.5.1.72). Genes: nadA (GB864_06240, A0A6I4NUL4)
  iminosuccinate + dihydroxyacetone phosphate = quinolinate + phosphate + 2 H2O + H(+) [RHEA:25888]

Sub-pathway: nicotinate D-ribonucleotide from quinolinate
Step 1 of 1: nicotinate-nucleotide diphosphorylase (carboxylating) (EC 2.4.2.19). Genes: GB864_06250 (A0A6I4NUU2)
  nicotinate beta-D-ribonucleotide + CO2 + diphosphate = quinolinate + 5-phospho-alpha-D-ribose 1-diphosphate + 2 H(+) [RHEA:12733]

Sub-pathway: deamido-NAD(+) from nicotinate D-ribonucleotide
Step 1 of 1: nicotinate-nucleotide adenylyltransferase (EC 2.7.7.18). Genes: nadD (GB864_17360, A0A6I4P1P0)
  nicotinate beta-D-ribonucleotide + ATP + H(+) = deamido-NAD(+) + diphosphate [RHEA:22860]

Sub-pathway: NAD(+) from deamido-NAD(+) (ammonia route)
Step 1 of 1: NAD(+) synthase (EC 6.3.1.5). Genes: nadE (GB864_02215, A0A6I4P288)
  deamido-NAD(+) + NH4(+) + ATP = AMP + diphosphate + NAD(+) + H(+) [RHEA:21188]

Pathway: NAD(+) biosynthesis (cofactor biosynthesis) in Agromyces seonyuensis.
